# Integrin signaling - Osmia bicornis bicornis (red mason bee)
KEGG pathway obb04518
Organism: Osmia bicornis bicornis (red mason bee) (Eukaryotes > Animals > Insects > Hymenoptera)
The steps and any description are KEGG's general ones. This genome's genes are matched to them by orthology.

[Interactions and regulation (reference wiring, genes placed by orthology)]
* wb group (wb, LanA, LanB1, LanB2, 114879547 [LAMA1_2], 114879606 [LAMA1_2]) activates mys/114871779 [ITGB1].
* Col4a1/114872707 [COL2A]/114880310 [COL4A] activates mys/114871779 [ITGB1].
* wb group activates mys/114871779 [ITGB1].
* Col4a1/114872707 [COL2A]/114880310 [COL4A] activates mys/114871779 [ITGB1].
* wb group activates mys/114871779 [ITGB1].
* Tsp activates mys/114871779 [ITGB1].
* wb group activates mys/114871779 [ITGB1].
* 114880540 [FBN1] activates mys/114871779 [ITGB1].
* Tsp activates mys/114871779 [ITGB1].
* Col4a1/114872707 [COL2A]/114880310 [COL4A] activates mys/114871779 [ITGB1].
* Col4a1/114872707 [COL2A]/114880310 [COL4A] activates mys/114871779 [ITGB1].
* wb group activates the complex of mys/114871779 [ITGB1] + mew/114883042 [ITGA7].
* Tsp activates mys/114871779 [ITGB1].
* Col4a1 group (Col4a1, Tsp, wb, LanA, LanB1, LanB2, 114872707 [COL2A], 114880310 [COL4A], 114880540 [FBN1], 114879547 [LAMA1_2], 114879606 [LAMA1_2]) activates the complex of mys/114871779 [ITGB1] + mew/114883042 [ITGA7]/114880296 [ITGA9].
* The complex of mys/114871779 [ITGB1] + mew/114883042 [ITGA7]/114880296 [ITGA9] activates jbug/cher/114871673 [FLNA], rhea, Vinc, Pax, Actn, 114877304 [FERMT2], the complex of parvin + stck + Ilk, Fak and Src64B.
* Pax activates Arp1 group (Arp1, 114874110 [ACTB_G1], 114874111 [ACTB_G1], 114874112 [ACTB_G1], 114880789 [ACTB_G1]).
* Vinc activates Arp1 group.
* rhea activates Arp1 group.
* jbug/cher/114871673 [FLNA] activates Arp1 group.
* The complex of parvin + stck + Ilk activates Arp1 group.
* Actn activates Arp1 group.
* Src64B activates Pi3K21B/Pi3K92E.
* Pi3K21B/Pi3K92E indirectly activates Akt.
* Akt activates Tor by phosphorylation.
* Fak activates Pi3K21B/Pi3K92E.
* Ilk inhibits 114872947 [GSK3B] by phosphorylation.
* Ilk activates Akt by phosphorylation.
* 114872947 [GSK3B] inhibits 114879299 [CTNNB1] by phosphorylation.
* 114879299 [CTNNB1] indirectly activates CycD.
* Rac1/Mtl/114880697 [RAC1] indirectly activates Arp1 group.
* 114878743 [CDC42]/114879471 [CDC42] indirectly activates Arp1 group.
* 114879882 [IGF1] activates Egfr/Pvr.
* Egfr/Pvr binds dock.
* dock binds stck.

[Genes]
* 114872707: fibril-forming collagen alpha chain-like [K19719]
* Col4a1 (114880309): collagen alpha-1(IV) chain isoform X1 [K06237]
* 114880310: collagen alpha-2(IV) chain [K06237]
* 114879547: laminin subunit alpha-1-like [K05637]
* 114879606: laminin subunit alpha-1-like [K05637]
* wb (114882853): laminin subunit alpha-1-like [K05637]
* LanA (114871097): laminin subunit alpha [K06240]
* LanB1 (114872818): laminin subunit beta-1 [K05636]
* LanB2 (114878660): laminin subunit gamma-1 isoform X1 [K05635]
* 114871779: integrin beta-PS-like [K05719]
* mys (114873374): integrin beta-PS [K05719]
* Tsp (114881071): cartilage oligomeric matrix protein isoform X1 [K04659]
* mew (114883025): integrin alpha-PS1-like isoform X1 [K06583]
* 114883042: integrin alpha-PS1-like isoform X1 [K06583]
* 114880296: integrin alpha-9-like [K06585]
* 114880540: fibrillin-2-like isoform X1 [K06825]
* jbug (114871630): filamin-A-like isoform X1 [K04437]
* 114871673: filamin-A-like isoform X1 [K04437]
* cher (114879492): filamin-A isoform X1 [K04437]
* rhea (114875915): talin-1 isoform X1 [K06271]
* Pax (114872903): paxillin isoform X1 [K05760]
* Vinc (114873116): vinculin isoform X1 [K05700]
* Actn (114875769): alpha-actinin, sarcomeric isoform X1 [K05699]
* 114877304: unc-112-related protein [K17083]
* parvin (114882704): beta-parvin isoform X1 [K06275]
* Ilk (114878048): integrin-linked protein kinase homolog pat-4 [K06272; EC 2.7.11.1]
* stck (114877786): LIM and senescent cell antigen-like-containing domain protein 1 isoform X1 [K23354]
* Arp1 (114871202): actin-5C [K05692]
* 114874110: actin, clone 205-like [K05692]
* 114874111: actin, clone 205-like [K05692]
* 114874112: actin, muscle [K05692]
* 114880789: actin, clone 403-like [K05692]
* Rac1 (114873412): ras-related protein Rac1 [K04392]
* Mtl (114878069): ras-related C3 botulinum toxin substrate 1 [K04392]
* 114880697: ras-like GTP-binding protein RhoL isoform X1 [K04392]
* 114878743: cdc42 homolog [K04393]
* 114879471: cdc42 homolog isoform X1 [K04393]
* 114872947: glycogen synthase kinase-3 beta-like isoform X1 [K03083; EC 2.7.11.26]
* 114879299: armadillo segment polarity protein isoform X1 [K02105]
* CycD (114875760): G1/S-specific cyclin-D2 isoform X1 [K10151]
* Akt (114878601): RAC serine/threonine-protein kinase [K04456; EC 2.7.11.1]
* Tor (114873371): serine/threonine-protein kinase mTOR [K07203; EC 2.7.11.1]
* Fak (114877622): focal adhesion kinase 1 isoform X1 [K05725; EC 2.7.10.2]
* Src64B (114878262): tyrosine-protein kinase Src64B isoform X1 [K05704; EC 2.7.10.2]
* Pi3K92E (114875937): phosphatidylinositol 4,5-bisphosphate 3-kinase catalytic subunit delta isoform [K00922; EC 2.7.1.153]
* Pi3K21B (114871807): uncharacterized protein LOC114871807 isoform X1 [K02649]
* 114879882: uncharacterized protein LOC114879882 [K05459]
* Egfr (114874001): epidermal growth factor receptor isoform X1 [K04361; EC 2.7.10.1]
* Pvr (114880994): vascular endothelial growth factor receptor 1 isoform X1 [K05096; EC 2.7.10.1]
* dock (114883222): cytoplasmic protein NCK1 isoform X1 [K19862]
